Organism: Halanaerobium hydrogeniformans. Proteins placed by automatic annotation (unreviewed entries).

Sub-pathway: dimethylallyl diphosphate from (2E)-4-hydroxy-3-methylbutenyl diphosphate
Step 1 of 1: 4-hydroxy-3-methylbut-2-enyl diphosphate reductase (EC 1.17.7.4). Genes: ispH (Halsa_1544, E4RLQ5)
  isopentenyl diphosphate + 2 oxidized [2Fe-2S]-[ferredoxin] + H2O = (2E)-4-hydroxy-3-methylbut-2-enyl diphosphate + 2 reduced [2Fe-2S]-[ferredoxin] + 2 H(+) [RHEA:24488]
  dimethylallyl diphosphate + 2 oxidized [2Fe-2S]-[ferredoxin] + H2O = (2E)-4-hydroxy-3-methylbut-2-enyl diphosphate + 2 reduced [2Fe-2S]-[ferredoxin] + 2 H(+) [RHEA:24825]

Pathway: dimethylallyl diphosphate biosynthesis (isoprenoid biosynthesis) in Halanaerobium hydrogeniformans.
